Organism: Candidatus Jettenia caeni. Proteins placed by automatic annotation (unreviewed entries).

Sub-pathway: 7,8-dihydroneopterin triphosphate from GTP
Step 1 of 1: GTP cyclohydrolase I (EC 3.5.4.16). Genes: folE (KSU1_C1017, I3ILL8)
  GTP + H2O = 7,8-dihydroneopterin 3'-triphosphate + formate + H(+) [RHEA:17473]

Pathway: 7,8-dihydroneopterin triphosphate biosynthesis (cofactor biosynthesis) in Candidatus Jettenia caeni.
